Organism: Magnaporthiopsis poae ATCC 64411. Proteins placed by automatic annotation (unreviewed entries).

Sub-pathway: L-methionine from S-methyl-5-thio-alpha-D-ribose 1-phosphate
Step 1 of 6: S-methyl-5-thioribose-1-phosphate isomerase (EC 5.3.1.23). Genes: MRI1 (A0A0C4EF17)
  5-(methylsulfanyl)-alpha-D-ribose 1-phosphate = 5-(methylsulfanyl)-D-ribulose 1-phosphate [RHEA:19989]
Step 2 of 6: methylthioribulose 1-phosphate dehydratase (EC 4.2.1.109). Genes: MDE1 (A0A0C4E2X4)
  5-(methylsulfanyl)-D-ribulose 1-phosphate = 5-methylsulfanyl-2,3-dioxopentyl phosphate + H2O [RHEA:15549]
Step 3 of 6: acireductone synthase (EC 3.1.3.77). Genes: UTR4 (A0A0C4E3A1)
  5-methylsulfanyl-2,3-dioxopentyl phosphate + H2O = 1,2-dihydroxy-5-(methylsulfanyl)pent-1-en-3-one + phosphate [RHEA:21700]
Step 5 of 6: acireductone dioxygenase (Fe(2+)-requiring) (EC 1.13.11.54); acireductone dioxygenase (Ni(2+)-requiring) (EC 1.13.11.53). Genes: ADI1 (A0A0C4DTQ4)
  1,2-dihydroxy-5-(methylsulfanyl)pent-1-en-3-one + O2 = 4-methylsulfanyl-2-oxobutanoate + formate + 2 H(+) [RHEA:24504]
  1,2-dihydroxy-5-(methylsulfanyl)pent-1-en-3-one + O2 = 3-(methylsulfanyl)propanoate + CO + formate + 2 H(+) [RHEA:14161]

Pathway: L-methionine biosynthesis via salvage pathway (amino-acid biosynthesis) in Magnaporthiopsis poae ATCC 64411.
